A KEGG organism pathway
Organism: Prunus mume (Japanese apricot) (Eukaryotes > Plants > Eudicots > Rose family)
Genes are placed on KEGG's reference pathway by orthology. The organism may not use every step.

Reactions
  1-Phosphatidyl-D-myo-inositol => 1,2-Diacyl-sn-glycerol + Inositol 1-phosphate. 1-Phosphatidyl-D-myo-inositol + H2O <=> Inositol 1-phosphate + 1,2-Diacyl-sn-glycerol (R03332, EC 3.1.4.11). Catalysed by phosphatidylinositol phospholipase C, delta: 103320887.
  1-Phosphatidyl-D-myo-inositol => 1-Phosphatidyl-1D-myo-inositol 4-phosphate. ATP + 1-Phosphatidyl-D-myo-inositol <=> ADP + 1-Phosphatidyl-1D-myo-inositol 4-phosphate (R03361, EC 2.7.1.67). Catalysed by phosphatidylinositol 4-kinase A: 103335629; phosphatidylinositol 4-kinase B: LOC103328603 (103328603).
  1-Phosphatidyl-1D-myo-inositol 4-phosphate => 1-Phosphatidyl-D-myo-inositol 4,5-bisphosphate. ATP + 1-Phosphatidyl-1D-myo-inositol 4-phosphate <=> ADP + 1-Phosphatidyl-D-myo-inositol 4,5-bisphosphate (R03469, EC 2.7.1.68). Catalysed by 1-phosphatidylinositol-4-phosphate 5-kinase: 103319080, 103330840, PIPK10 (103332286), PIP5K2 (103332922), PIP5K9 (103339801), PIP5K5 (103341390).
  1-Phosphatidyl-D-myo-inositol 4,5-bisphosphate => D-myo-Inositol 1,4,5-trisphosphate + 1,2-Diacyl-sn-glycerol. 1-Phosphatidyl-D-myo-inositol 4,5-bisphosphate + H2O <=> D-myo-Inositol 1,4,5-trisphosphate + 1,2-Diacyl-sn-glycerol (R03435, EC 3.1.4.11). Catalysed by phosphatidylinositol phospholipase C, delta: 103320887.
  1-Phosphatidyl-1D-myo-inositol 3-phosphate => 1-Phosphatidyl-D-myo-inositol. 1-Phosphatidyl-1D-myo-inositol 3-phosphate + H2O <=> 1-Phosphatidyl-D-myo-inositol + Orthophosphate (R03363, EC 3.1.3.67). Catalysed by phosphatidylinositol-3,4,5-trisphosphate 3-phosphatase and dual-specificity protein phosphatase PTEN: PTEN1 (103330070), PEN2 (103335334), LOC103337491 (103337491).
  1-Phosphatidyl-D-myo-inositol => 1-Phosphatidyl-1D-myo-inositol 3-phosphate. ATP + 1-Phosphatidyl-D-myo-inositol <=> ADP + 1-Phosphatidyl-1D-myo-inositol 3-phosphate (R03362, EC 2.7.1.137). Catalysed by phosphatidylinositol 3-kinase: VPS34 (103321780).
  1-Phosphatidyl-1D-myo-inositol 3-phosphate => 1-Phosphatidyl-1D-myo-inositol 3,5-bisphosphate. ATP + 1-Phosphatidyl-1D-myo-inositol 3-phosphate <=> ADP + 1-Phosphatidyl-1D-myo-inositol 3,5-bisphosphate (R05802, EC 2.7.1.150). Catalysed by 1-phosphatidylinositol-3-phosphate 5-kinase: 103327557, FAB1D (103336097), 103340508, FAB1C (103341584).
  1-Phosphatidyl-1D-myo-inositol 3,5-bisphosphate => 1-Phosphatidyl-1D-myo-inositol 5-phosphate. 1-Phosphatidyl-1D-myo-inositol 3,5-bisphosphate + H2O <=> 1-Phosphatidyl-1D-myo-inositol 5-phosphate + Orthophosphate (R10928, EC 3.1.3.95). Catalysed by myotubularin-related protein 1/2: 103331199.
  Phosphatidylinositol-3,4,5-trisphosphate => 1-Phosphatidyl-D-myo-inositol 4,5-bisphosphate. Phosphatidylinositol-3,4,5-trisphosphate + H2O <=> 1-Phosphatidyl-D-myo-inositol 4,5-bisphosphate + Orthophosphate (R04513, EC 3.1.3.67). Catalysed by phosphatidylinositol-3,4,5-trisphosphate 3-phosphatase and dual-specificity protein phosphatase PTEN: PTEN1, PEN2, LOC103337491.
  1-Phosphatidyl-1D-myo-inositol 4-phosphate => 1,2-Diacyl-sn-glycerol + 1D-myo-Inositol 1,4-bisphosphate. 1-Phosphatidyl-1D-myo-inositol 4-phosphate + H2O <=> 1D-myo-Inositol 1,4-bisphosphate + 1,2-Diacyl-sn-glycerol (R10952, EC 3.1.4.11). Catalysed by phosphatidylinositol phospholipase C, delta: 103320887.
  1-Phosphatidyl-1D-myo-inositol 4-phosphate => 1-Phosphatidyl-D-myo-inositol. 1-Phosphatidyl-1D-myo-inositol 4-phosphate + H2O <=> 1-Phosphatidyl-D-myo-inositol + Orthophosphate (R11680, EC 3.1.3.-). Catalysed by phosphatidylinositol 4-phosphatase: LOC103340334 (103340334), LOC103341711 (103341711).
  1-Phosphatidyl-D-myo-inositol => 1-Phosphatidyl-1D-myo-inositol 5-phosphate. ATP + 1-Phosphatidyl-D-myo-inositol <=> ADP + 1-Phosphatidyl-1D-myo-inositol 5-phosphate (R10951, EC 2.7.1.150). Catalysed by 1-phosphatidylinositol-3-phosphate 5-kinase: 103327557, FAB1D, 103340508, FAB1C.

The pathway described above: Phosphatidylinositol signaling system - Prunus mume (Japanese apricot)
KEGG pathway pmum04070
Class: Environmental Information Processing > Signal transduction
